Vesicle trafficking > exocytic trafficking > cross-kingdom extracellular vesicle trafficking > sRNA cargo-loading helicase (RH11/37)
Zea mays, MapMan bin assignment (MapMan store resource 537)

Identifier: 22.4.4.2
Parent bin: Vesicle trafficking > exocytic trafficking > cross-kingdom extracellular vesicle trafficking

Genes assigned to this bin (4):
- LOC100191727 (putative DEAD-box ATP-dependent RNA helicase family protein)
- LOC100279527 (putative DEAD-box ATP-dependent RNA helicase family protein)
- LOC100381785 (uncharacterized LOC100381785)
- LOC100501699 (uncharacterized LOC100501699)
